molybdenum cofactor biosynthesis

Organism: Boechera stricta
Source: BstrictaCyc enzyme list, placed on PMN pathways by enzyme name (computationally predicted pathway/genome database)

Identifier: PWY-6823
Pathway class: Molybdenum-Containing Cofactor Biosynthesis
Linked pathways: molybdopterin -> molybdenum cofactor biosynthesis
Evidence in the reference record: experimental

Summary (from the reference record of this pathway):
General Background The transition element molybdenum (Mo) has been long known as an essential micronutrient across the kingdoms of plants, animals, fungi and bacteria. However, molybdate itself is catalytically inactive and, with the exception of bacterial nitrogenase, needs to be activated through complexation by a special cofactor. There are several molybdenum cofactors, including molybdopterin (MPT), guanylyl molybdenum cofactor (MGD), cytidylyl molybdenum cofactor, or others [PMID 1587808]. The chemical nature and biosynthesis of molybdenum cofactors have been investigated in detail in bacteria [PMID 7836363, 8514783, 8514782, 1587808, 14761975] and plants [PMID 16669776, 16784786, 12147719, 16234918, 9421926]. All of the different cofactors are synthesized from molybdopterin (MPT). The variability of the molybdenum cofactors found in bacteria is achieved by the attachment of GMP, AMP, IMP, or CMP to the phosphate group of MPT. The MPT structure is conserved in all organisms and it has been demonstrated that its biosynthesis is preserved in bacteria and plants alike. It is produced from GTP via cyclic pyranopterin monophosphate (precursor Z) in two steps catalyzed by cyclic pyranopterin monophosphate synthase and molybdopterin synthase [PMID 7890743]. The small subunits of MPT synthases from different organisms (such as the bacterial MoaD protein) contain a double glycine motif at the C terminus. The free carboxylate group of the terminal glycine is activated by an accessory protein (MoeB in bacteria, MOCS3 in humans and Cnx5 in plants) to a carboxy-adenylate form, which is then sulfurylated by a sulfurase, resulting in a thiocarboxylate. Each small subunit in the complex donates the sulfur atom of the thiocarboxylate to cyclic pyranopterin monophosphate, resulting in formation of molybdopterin [PMID 11459846]. The insertion of Mo into molybdopterin, forming the biologically active prosthetic group, is catalyzed in eukaryotes by a multifunctional two-domain protein. The protein first activates molybdopterin to adenylyl-molybdopterin [PMID 15504727, 9341109, 11554796, 12590921, 10823911] and then inserts molybdate into the cofactor in a step that involves AMP cleavage [PMID 16636046, 15504727]. In a somewhat analogous manner, in Escherichia coli the MoeA protein mediates ligation of Mo to molybdopterin while the MogA protein enhances this process in an ATP-dependent manner [PMID 17198377]. The insertion of Mo coincides with the release of copper bound to the molybdopterin dithiolate sulfur [PMID 15306815] which seems to play a more stabilizing role of MPT-AMP than being actively involved in Mo insertion [PMID 16636046]. About This Pathway A difference between the prokaryotic and eukaryotic pathways occurs early in the pathway. In the bacterial pathway, the cysteine desulfurase (IscS) transfers a sulfur atom from L-cysteine directly to the small subunit of the MPT synthase, MoaD. In the eukaryotic pathway the sulfur from L-cysteine is first transferred to a cysteine desulfurylase (NFS1) [PMID 18650437], which transfers it to the sulfurylase domain of MOCS3. The latter transfers the sulfur to the small subunit of the molybdopterin synthase. Other differences between the two pathways are at the enzyme level. Some of the eukaryotic enzymes are fusion proteins with two functional domains, each catalyzing a different step in the pathway, while the bacterial proteins are single domain enzymes and catalyze only a single step.

Reaction steps:
1. S-adenosyl-L-methionine + GTP + a reduced two electron carrier => (8S)-3',8-cyclo-7,8-dihydroguanosine 5'-triphosphate + L-methionine + 5'-deoxyadenosine + an oxidized electron carrier + H+ (EC 4.1.99.22; RXN-8340)
   enzyme: GTP 3',8'-cyclase, encoded by Bostr.24513s0026, Bostr.3148s0141, Bostr.5325s0051
2. (8S)-3',8-cyclo-7,8-dihydroguanosine 5'-triphosphate => cyclic pyranopterin phosphate + diphosphate (EC 4.6.1.17; RXN-17809)
   enzyme: cyclic pyranopterin monophosphate synthase, encoded by Bostr.5325s0051
3. cyclic pyranopterin phosphate + 2 thiocarboxylated [small subunit of molybdopterin synthase] + H2O => molybdopterin + 2 small subunit of molybdopterin synthase + 3 H+ (EC 2.8.1.12; RXN-8342)
   enzyme: molybdopterin synthase, encoded by Bostr.25993s0399, Bostr.25463s0309
   follows step 5
4. a small subunit of molybdopterin synthase + ATP + H+ => a carboxy-adenylated [small subunit of molybdopterin synthase] + diphosphate (EC 2.7.7.80; RXN-11361)
   enzyme: molybdopterin-synthase adenylyltransferase, encoded by Bostr.8819s0119, Bostr.26833s0747
5. a carboxy-adenylated [small subunit of molybdopterin synthase] + a [molybdopterin synthase sulfurtransferase]-S-sulfanyl-L-cysteine + a reduced two electron carrier => a thiocarboxylated [small subunit of molybdopterin synthase] + a [molybdopterin synthase sulfurtransferase]-L-cysteine + AMP + an oxidized electron carrier + H+ (EC 2.8.1.11; RXN-12473)
   enzyme: molybdopterin synthase sulfurtransferase, encoded by Bostr.8819s0119, Bostr.26833s0747
6. H+ + molybdopterin + ATP => adenylyl-molybdopterin + diphosphate (EC 2.7.7.75; RXN-8344)
   enzyme: molybdopterin adenylyltransferase, encoded by Bostr.26527s0109
   follows step 3
7. adenylyl-molybdopterin + molybdate + H+ => MoO2-molybdopterin cofactor + AMP + H2O (EC 2.10.1.1; RXN-8348)
   enzyme: molybdopterin molybdotransferase, encoded by Bostr.26527s0109
8. L-cysteine + an [L-cysteine desulfurase]-L-cysteine <=> L-alanine + an [L-cysteine desulfurase]-S-sulfanyl-L-cysteine (EC 2.8.1.7; RXN0-308)
   enzyme: L-cysteine:[protein cysteine] sulfurtransferase, encoded by Bostr.0568s0213, Bostr.25219s0095

Genes (10): Bostr.24513s0026, Bostr.3148s0141, Bostr.5325s0051, Bostr.25993s0399, Bostr.25463s0309, Bostr.8819s0119, Bostr.26833s0747, Bostr.26527s0109, Bostr.0568s0213, Bostr.25219s0095
